5-phospho-alpha-D-ribose 1-diphosphate biosynthesis in Pantoea coffeiphila

Class: Metabolic intermediate biosynthesis. Proteins placed by automatic annotation (unreviewed entries).

Sub-pathway: 5-phospho-alpha-D-ribose 1-diphosphate from D-ribose 5-phosphate (route I)
Step 1 of 1: ribose-phosphate diphosphokinase (EC 2.7.6.1). Genes: prs (CQW29_19225, A0A2S9I824)
  D-ribose 5-phosphate + ATP = 5-phospho-alpha-D-ribose 1-diphosphate + AMP + H(+) [RHEA:15609]

Sub-pathway: 5-phospho-alpha-D-ribose 1-diphosphate from D-ribose 5-phosphate (route II)
Step 3 of 3: ribose 1,5-bisphosphate phosphokinase (EC 2.7.4.23). Genes: phnN (CQW29_21920, A0A2S9I689)
  alpha-D-ribose 1,5-bisphosphate + ATP = 5-phospho-alpha-D-ribose 1-diphosphate + ADP [RHEA:20109]

Not placed at a step:
Member: phosphopentomutase (EC 5.4.2.7). Genes: deoB (CQW29_21665, A0A2S9I6L9)
  alpha-D-ribose 1-phosphate = D-ribose 5-phosphate [RHEA:18793]
  2-deoxy-alpha-D-ribose 1-phosphate = 2-deoxy-D-ribose 5-phosphate [RHEA:27658]
